Glycolysis in Indolivaga macrotermitis

Class: Carbohydrate degradation. Proteins placed by automatic annotation (unreviewed entries).

Sub-pathway: D-glyceraldehyde 3-phosphate and glycerone phosphate from D-glucose
Step 2 of 4: glucose-6-phosphate isomerase (EC 5.3.1.9). Genes: pgi (SAMN05444362_11727, A0A1M5HSZ2)
  alpha-D-glucose 6-phosphate = beta-D-fructose 6-phosphate [RHEA:11816]
Step 3 of 4: diphosphate--fructose-6-phosphate 1-phosphotransferase (EC 2.7.1.90). Genes: pfp (SAMN05444362_1051, A0A1M5ABP2)
  beta-D-fructose 6-phosphate + diphosphate = beta-D-fructose 1,6-bisphosphate + phosphate + H(+) [RHEA:13613]
Step 3 of 4: 6-phosphofructokinase (EC 2.7.1.11). Genes: pfkA (SAMN05444362_12049, A0A1M5IN82)
  beta-D-fructose 6-phosphate + ATP = beta-D-fructose 1,6-bisphosphate + ADP + H(+) [RHEA:16109]

Sub-pathway: D-glyceraldehyde 3-phosphate from glycerone phosphate
Step 1 of 1: triose-phosphate isomerase (EC 5.3.1.1). Genes: tpiA (SAMN05444362_107104, A0A1M5CC79)
  D-glyceraldehyde 3-phosphate = dihydroxyacetone phosphate [RHEA:18585]

Sub-pathway: pyruvate from D-glyceraldehyde 3-phosphate
Step 2 of 5: phosphoglycerate kinase (EC 2.7.2.3). Genes: pgk (SAMN05444362_1174, A0A1M5HQP9)
  (2R)-3-phosphoglycerate + ATP = (2R)-3-phospho-glyceroyl phosphate + ADP [RHEA:14801]
Step 3 of 5: phosphoglycerate mutase (2,3-diphosphoglycerate-dependent) (EC 5.4.2.11); phosphoglycerate mutase (2,3-diphosphoglycerate-independent) (EC 5.4.2.12). Genes: gpmA (SAMN05444362_108116, A0A1M5D937)
  (2R)-2-phosphoglycerate = (2R)-3-phosphoglycerate [RHEA:15901]
Step 4 of 5: phosphopyruvate hydratase (EC 4.2.1.11). Genes: eno (SAMN05444362_114104, A0A1M5GRH3)
  (2R)-2-phosphoglycerate = phosphoenolpyruvate + H2O [RHEA:10164]
Step 5 of 5: pyruvate kinase (EC 2.7.1.40). Genes: SAMN05444362_101424 (A0A1M4TV06)
  pyruvate + ATP = phosphoenolpyruvate + ADP + H(+) [RHEA:18157]
